EMBL GEMs Jiangella alkaliphila DSM 45079: Carbohydrates and related molecules
Organism: Jiangella alkaliphila DSM 45079
11 reactions and 5 genes.
The model file names no subsystems; reactions are grouped by the subsystem or pathway that their identifiers have in BiGG, VMH, KEGG or MetaCyc, so a group may be only a fragment of its pathway.

- H2O + NAD+ + Propanal => 2 H+ + NADH + Propionate (n-C3:0) in the cytosol. Aldehyde dehydrogenase  propanal  NAD, encoded by WP_046768660.1.
- H2O + NAD+ + Aminoacetaldehyde => Glycine + H+ + NADH in the cytosol. Aldehyde dehydrogenase  aminoacetaldehyde  NAD, encoded by WP_046768660.1.
- H2O + NAD+ + Hexanal => 2 H+ + Hexanoate (n-C6:0) + NADH in the cytosol. Aldehyde dehydrogenase  hexanal  NAD (EC 1.2.1.3, 1.2.1.36, 1.2.1.48), encoded by WP_046768660.1.
- L-Arabinose + H+ + NADPH <=> NADP+ + L Arabinitol in the cytosol. Arabinose reductase (EC 1.1.1.2, 1.1.1.21), encoded by WP_046770012.1.
- 2 Glyoxylate + H+ => CO2 + 2 Hydroxy 3 oxopropanoate in the cytosol. Glyoxalate carboligase (EC 4.1.1.47), encoded by WP_046771894.1.
- (R)-Glycerate + NAD+ <=> H+ + NADH + 2 Hydroxy 3 oxopropanoate in the cytosol. 2 hydroxy 3 oxopropionate reductase  NAD (EC 1.1.1, 1.1.1.60), no gene assigned.
- ATP + 2-Inosose => ADP + Dihydroxyacetone phosphate + 2 H+ + Malonate semialdehyde in the cytosol. Inositol catabolic reactions  lumped, no gene assigned.
- 3 H2O + Alpha L Arabinan => 3 L-Arabinose in the extracellular space. Alpha N arabinofuranosidase, encoded by WP_046770491.1.
- 2-Methylcitrate <=> Methylisocitrate in the cytosol. Methyl cis aconitase, no gene assigned.
- 2 H2O + Dextrin => 2 D-Glucose in the cytosol. Maltodextrin glucosidase  dextrin, encoded by WP_052762948.1.
- Beta D glucose 6 phosphate <=> Beta D Glucose 1 phosphate in the cytosol. B phosphoglucomutase (EC 5.4.2.6), no gene assigned.

Genes: WP_046768660.1, WP_046770012.1, WP_046771894.1, WP_046770491.1, WP_052762948.1